# Toluene degradation - Citrobacter pasteurii
KEGG pathway cpar00623
Organism: Citrobacter pasteurii (Prokaryotes > Bacteria > Enterobacteria > Citrobacter)
Derived from the reference map by orthology, which does not show that the pathway is active here.
Class: Metabolism > Xenobiotics biodegradation and metabolism

## Reactions
  3-Chloro-2-methyldienelactone => 3-Chloro-2-methylmaleylacetate. 3-Chloro-2-methyldienelactone + H2O <=> 3-Chloro-2-methylmaleylacetate (R09220, EC 3.1.1.45). Catalysed by carboxymethylenebutenolidase: CUC49_19730.
  2-Chloro-5-methyl-cis-dienelactone => 2-Chloro-5-methylmaleylacetate. 2-Chloro-5-methyl-cis-dienelactone + H2O <=> 2-Chloro-5-methylmaleylacetate (R09222, EC 3.1.1.45). Catalysed by carboxymethylenebutenolidase: CUC49_19730.
